Organism: Sediminicola luteus. Proteins placed by automatic annotation (unreviewed entries).

Member: aldose 1-epimerase (EC 5.1.3.3). Genes: B7P33_06100 (A0A2A4G9U4)
  alpha-D-glucose = beta-D-glucose [RHEA:10264]

Pathway: hexose metabolism (carbohydrate metabolism) in Sediminicola luteus.
